Organism: Oreocharis arfaki. Proteins placed by automatic annotation (unreviewed entries).

Sub-pathway: FAD from FMN
Step 1 of 1: FAD synthase (EC 2.7.7.2). Genes: Flad1 (OREARF_R08301, A0A7K6JYV5)
  FMN + ATP + H(+) = FAD + diphosphate [RHEA:17237]

Pathway: FAD biosynthesis (cofactor biosynthesis) in Oreocharis arfaki.
